Organism: Onishia taeanensis. Proteins placed by automatic annotation (unreviewed entries).

Sub-pathway: 4-methyl-5-(2-phosphoethyl)-thiazole from 5-(2-hydroxyethyl)-4-methylthiazole
Step 1 of 1: hydroxyethylthiazole kinase (EC 2.7.1.50). Genes: thiM (SAMN05216571_10375, A0A1G7Q4Y8)
  5-(2-hydroxyethyl)-4-methylthiazole + ATP = 4-methyl-5-(2-phosphooxyethyl)-thiazole + ADP + H(+) [RHEA:24212]

Sub-pathway: thiamine phosphate from 4-amino-2-methyl-5-diphosphomethylpyrimidine and 4-methyl-5-(2-phosphoethyl)-thiazole
Step 1 of 1: thiamine phosphate synthase (EC 2.5.1.3). Genes: thiE (SAMN05216571_10579, A0A1G7RWS4)
  2-[(2R,5Z)-2-carboxy-4-methylthiazol-5(2H)-ylidene]ethyl phosphate + 4-amino-2-methyl-5-(diphosphooxymethyl)pyrimidine + 2 H(+) = thiamine phosphate + CO2 + diphosphate [RHEA:47844]
  2-(2-carboxy-4-methylthiazol-5-yl)ethyl phosphate + 4-amino-2-methyl-5-(diphosphooxymethyl)pyrimidine + 2 H(+) = thiamine phosphate + CO2 + diphosphate [RHEA:47848]
  4-methyl-5-(2-phosphooxyethyl)-thiazole + 4-amino-2-methyl-5-(diphosphooxymethyl)pyrimidine + H(+) = thiamine phosphate + diphosphate [RHEA:22328]
Step 1 of 1: thiamine phosphate synthase (EC 2.5.1.3). Genes: thiE (SAMN05216571_10374, A0A1G7Q6H2)
  2-(2-carboxy-4-methylthiazol-5-yl)ethyl phosphate + 4-amino-2-methyl-5-(diphosphooxymethyl)pyrimidine + 2 H(+) = thiamine phosphate + CO2 + diphosphate [RHEA:47848]
  4-methyl-5-(2-phosphooxyethyl)-thiazole + 4-amino-2-methyl-5-(diphosphooxymethyl)pyrimidine + H(+) = thiamine phosphate + diphosphate [RHEA:22328]
  2-[(2R,5Z)-2-carboxy-4-methylthiazol-5(2H)-ylidene]ethyl phosphate + 4-amino-2-methyl-5-(diphosphooxymethyl)pyrimidine + 2 H(+) = thiamine phosphate + CO2 + diphosphate [RHEA:47844]

Sub-pathway: thiamine diphosphate from thiamine phosphate
Step 1 of 1: thiamine-phosphate kinase (EC 2.7.4.16). Genes: thiL (SAMN05216571_101161, A0A1G7N0B2)
  thiamine phosphate + ATP = thiamine diphosphate + ADP [RHEA:15913]

Not placed at a step:
Member: phosphomethylpyrimidine synthase (EC 4.1.99.17). Genes: thiC (SAMN05216571_11082, A0A1G7THH8)
  5-amino-1-(5-phospho-beta-D-ribosyl)imidazole + S-adenosyl-L-methionine = 4-amino-2-methyl-5-(phosphooxymethyl)pyrimidine + CO + 5'-deoxyadenosine + formate + L-methionine + 3 H(+) [RHEA:24840]
Member: thiazole synthase (EC 2.8.1.10). Genes: thiG (SAMN05216571_109106, A0A1G7T9Z6)
  [ThiS sulfur-carrier protein]-C-terminal-Gly-aminoethanethioate + 2-iminoacetate + 1-deoxy-D-xylulose 5-phosphate = [ThiS sulfur-carrier protein]-C-terminal Gly-Gly + 2-[(2R,5Z)-2-carboxy-4-methylthiazol-5(2H)-ylidene]ethyl phosphate + 2 H2O + H(+) [RHEA:26297]
Member: aminopyrimidine aminohydrolase (EC 3.5.99.2). Genes: SAMN05216571_11080 (A0A1G7TJ11)
  4-amino-5-aminomethyl-2-methylpyrimidine + H2O = 4-amino-5-hydroxymethyl-2-methylpyrimidine + NH4(+) [RHEA:31799]
  thiamine + H2O = 5-(2-hydroxyethyl)-4-methylthiazole + 4-amino-5-hydroxymethyl-2-methylpyrimidine + H(+) [RHEA:17509]
Other members. Genes: SAMN05216571_10578 (A0A1G7RWP4), SAMN05216571_10987 (A0A1G7T8W7), SAMN05216571_11114 (A0A1G7TMC1)

Pathway: thiamine diphosphate biosynthesis (cofactor biosynthesis) in Onishia taeanensis.
